IMP biosynthesis via salvage pathway in Williamsoniiplasma luminosum

Class: Purine metabolism. Proteins placed by automatic annotation (unreviewed entries).

Sub-pathway: IMP from hypoxanthine
Step 1 of 1: hypoxanthine phosphoribosyltransferase (EC 2.4.2.8). Genes: hprT (ELUMI_v1c08310, A0A2K8NUM9)
  IMP + diphosphate = hypoxanthine + 5-phospho-alpha-D-ribose 1-diphosphate [RHEA:17973]
  GMP + diphosphate = guanine + 5-phospho-alpha-D-ribose 1-diphosphate [RHEA:25424]
